# Mismatch repair - Neodiprion lecontei (redheaded pine sawfly)
KEGG pathway nlo03430
Organism: Neodiprion lecontei (redheaded pine sawfly) (Eukaryotes > Animals > Insects > Hymenoptera)
Projected from a reference pathway through KEGG orthologs, so not all of it need apply to this organism.
Class: Genetic Information Processing > Replication and repair

[Genes]
mtSSB (107221497): single-stranded DNA-binding protein, mitochondrial isoform X3 [K03111]
Mlh1 (107222947): DNA mismatch repair protein Mlh1 isoform X1 [K08734]
Msh6 (107219775): probable DNA mismatch repair protein Msh6 [K08737]
spel1 (107219065): DNA mismatch repair protein Msh2 isoform X1 [K08735]
Gnf1 (107221159): replication factor C subunit 1 isoform X1 [K10754]
107222466: replication factor C subunit 4 isoform X1 [K10755]
RfC4 (107217331): replication factor C subunit 2 [K10755]
RfC3 (107224167): replication factor C subunit 5 [K10756]
RfC38 (107225763): replication factor C subunit 3 isoform X1 [K10756]
PCNA (107224372): proliferating cell nuclear antigen [K04802]
RpA-70 (107228042): replication protein A 70 kDa DNA-binding subunit [K07466]
RPA2 (107223855): replication protein A 32 kDa subunit [K10739]
107220261: replication protein A 14 kDa subunit [K10740]
DNApol-delta (107217988): DNA polymerase delta catalytic subunit isoform X2 [K02327; EC 2.7.7.7]
PolD2 (107224959): DNA polymerase delta subunit 2 [K02328]
DNAlig1 (107226312): DNA ligase 1 isoform X3 [K10747; EC 6.5.1.1, 6.5.1.6, 6.5.1.7]
